Delitschia confertaspora ATCC 74209 v1 (Delco1)

Carbohydrate-active enzymes of this genome, by CAZy family (JGI protein ids).
Taxonomy ID: 1513339
Lineage: cellular organisms; Eukaryota; Opisthokonta; Fungi; Dikarya; Ascomycota; saccharomyceta; Pezizomycotina; leotiomyceta; dothideomyceta; Dothideomycetes; Pleosporomycetidae; Pleosporales; Delitschiaceae; Delitschia; Delitschia confertaspora
PMID: 32206138
Glycoside Hydrolases (GH) in 215 proteins; GlycosylTransferases (GT) in 92 proteins; Polysaccharide Lyases (PL) in 4 proteins; Carbohydrate Esterases (CE) in 29 proteins; Auxiliary Activitys (AA) in 103 proteins; Carbohydrate-Binding Modules (CBM) in 44 proteins

GH1
  364590
  474310
  482511
GH2
  463862
  220662
  446436
  364855
  482508
GH3
  414328
  289605
  374966
  191630
  384277
  469897
  406560
  445184
  446133
  241587
GH5
  421343
  449339
  453717
  371706
  410763
  471635
  419909
  383134
  131684
  442087
  378628
  448367
  469816
  363233
  272651
GH5+CBM1
  409927
GH6
  373423
GH7
  468157
  440237
GH7+CBM1
  371658
GH10
  432839
  476339
GH10+CBM1
  458135
GH11
  369917
  339646
  391618
  390124
GH12
  499437
GH13
  484172
  462068
  392316
  368921
GH13+GH133
  360842
GH15
  418778
  469544
GH15+CBM20
  68152
  444812
GH16
  474013
  142376
  366364
  350377
  419682
  294885
  243921
  494417
  469583
  337072
  361211
  425225
  407675
  384059
  378306
  271546
GH17
  185040
  430367
  362760
  218592
  409704
  17923
GH18
  476563
  368166
  445068
  207989
  402258
  444723
GH18+CBM18
  480938
GH20
  414460
  454555
  138618
GH24
  434649
GH25
  487539
  443103
GH27
  458301
  365567
GH27+CBM13
  221660
GH28
  500912
  459885
  387406
  374358
  366046
GH30
  485793
  301558
  450074
GH31
  415376
  476474
  437292
  409553
  258565
GH32
  446946
GH35
  186375
  443847
  414862
  433640
GH36
  436548
  491458
GH37
  447613
GH38
  482497
GH43
  444501
  427803
  485873
  444549
  407164
  422535
  392989
GH43+CBM35
  483666
  22552
GH43+CBM91
  306445
  477164
GH43+CBMnc
  447054
GH45
  390257
  376527
GH47
  405082
  456537
  393652
  483757
  456065
  468695
  48117
  395230
  370447
  441921
GH51
  426316
  437770
GH53
  500569
GH55
  451043
  439665
GH62
  412846
GH63
  482833
  455578
GH64
  444428
GH65+CBMnc
  449332
GH67
  195042
GH71
  246167
  394368
GH72
  494664
  168937
  139766
  375969
GH72+CBM43
  481427
GH75
  451331
GH76
  440441
  388884
  442221
  412844
  376422
  419765
GH78
  454783
GH79
  459256
  441953
GH81
  499377
  228025
GH85
  413956
GH92
  484658
  224669
  441565
  318100
  7355
GH93
  445280
  441428
GH94
  436663
GH95
  485153
GH105
  442949
GH114
  407646
  434799
GH114+CBM1
  364214
GH115
  474173
  388675
GH125
  439679
  369628
  441905
GH128
  437404
  379378
  446354
GH131+CBM1
  437251
GH132
  112725
GH135
  164042
  362633
  463341
GH146
  470791
GH152
  483908
GH154
  305352
GHnc
  456048
  335426
  455352
  457498
  435967
  416723
  478695
  12829
  477176
  441781
GT1
  480387
  399555
  253574
  28625
  461652
  441516
GT2
  392309
  401054
  387858
  483928
  498627
  484262
  470221
  399980
  179937
  424885
  361696
GT3
  484883
GT4
  396374
  366885
  362341
  35562
  412685
  103000
GT8
  484434
  444226
  439723
  442452
  383697
  441146
  444098
GT15
  473526
  426603
  135366
GT20
  490188
  448651
  441225
GT21
  443250
GT22
  455760
  437270
  481473
  73199
GT24
  469568
GT32
  373974
  458172
  262009
  265099
GT33
  422292
GT34
  455322
  365176
  382084
GT35
  370205
GT39
  481739
  435844
  226497
GT41
  475249
GT48
  472546
GT50
  484486
GT57
  471547
  480994
GT58
  436991
GT59
  311470
GT62
  443497
  393054
  473616
GT66
  189920
GT69
  440874
  168254
  475184
  450376
GT76
  365634
GT90
  438624
  429160
  482607
  389196
  226771
GTnc
  407703
  450719
  392364
  404931
  362141
  439153
  442236
  363558
  444212
  460071
  369792
  367291
  486582
  384692
  456536
  429683
PL1
  494166
PL3
  374319
PL4
  106188
PL7
  443472
CE1
  225141
  464439
  473488
  443195
CE1+CBM1
  463875
CE3
  398540
  437742
CE4
  387318
  376041
CE5
  379552
  369945
CE8
  476930
  381130
CE9
  459343
  386319
CE12
  432316
  170104
CE15
  265797
  454401
  500603
CE16
  371359
  362154
  362971
CEnc
  440343
  447120
AA1
  454082
  362220
  366426
  471972
  400430
  383222
  382858
  436656
  383022
  415514
  431250
  390410
  470324
  381393
  411263
AA2
  378909
  441652
  469755
  209169
  473261
  378767
  463961
AA3
  436974
  453798
  393963
  132531
  472330
  229539
  368683
  484092
  463811
  467677
  473595
  444032
  455350
  437663
  427661
  469187
  471826
  449107
  471209
  437611
  439735
  363234
  368614
  370815
AA4
  361848
  453497
  30826
  475278
AA5
  445648
AA6
  415801
AA7
  439493
  494464
  436672
AA8
  404676
  476021
  474229
AA8+AA12
  310911
  255264
AA8+AA3
  479434
AA8+AA3+CBM1
  389286
AA9
  434805
  160710
  425473
  379308
  472488
  474644
  55444
  457107
  469035
  243158
  379521
  442434
  135457
  175822
  366095
  419217
  478327
  355144
  448200
  418129
  455911
  436676
AA9+CBM1
  157834
  361777
  205631
AA11
  447979
  436661
  501137
  433454
AA12
  133139
AA13
  371287
AA13+CBM20
  283922
AA16
  441760
  440079
AAnc
  437244
  492713
CBM1
  362846
CBM1+GH10
  373303
CBM1+GH5
  393137
CBM1+GH6
  362896
CBM18+CBM18+CBM18
  444230
  465374
  378419
CBM18+CBM18+CBM18+CBM18+AA5
  434935
CBM18+CE4+CBM18+CBM18+CBM18
  479099
CBM18+GH16
  436961
CBM21
  472294
CBM48
  474186
CBM48+GH13
  452178
CBM50
  337335
  378045
  414316
CBM63
  361586
CBM87+CE18
  407648
  495699
  497778
CBMnc
  269184
  265067